A KEGG organism pathway
Organism: Lichenihabitans sp. PAMC28606 (Prokaryotes > Bacteria > Alphaproteobacteria > Lichenihabitans)
The steps and any description are KEGG's general ones. This genome's genes are matched to them by orthology.

Reaction sequence 1:
(1) Pyruvate + Thiamin diphosphate => 2-(alpha-Hydroxyethyl)thiamine diphosphate. Pyruvate + Thiamin diphosphate <=> 2-(alpha-Hydroxyethyl)thiamine diphosphate + CO2 (R00014, EC 1.2.4.1). Catalysed by pyruvate dehydrogenase E1 component subunit alpha: pdhA (LGH83_03740); pyruvate dehydrogenase E1 component subunit beta: LGH83_03735.
(2) 2-(alpha-Hydroxyethyl)thiamine diphosphate + Enzyme N6-(lipoyl)lysine <=> [Dihydrolipoyllysine-residue acetyltransferase] S-acetyldihydrolipoyllysine + Thiamin diphosphate (R03270, EC 1.2.4.1). Catalysed by pyruvate dehydrogenase E1 component subunit alpha: pdhA; pyruvate dehydrogenase E1 component subunit beta: LGH83_03735.
(3) [Dihydrolipoyllysine-residue acetyltransferase] S-acetyldihydrolipoyllysine <=> Acetyl-CoA + Enzyme N6-(dihydrolipoyl)lysine. Acetyl-CoA + Enzyme N6-(dihydrolipoyl)lysine <=> CoA + [Dihydrolipoyllysine-residue acetyltransferase] S-acetyldihydrolipoyllysine (R02569, EC 2.3.1.12). Catalysed by pyruvate dehydrogenase E2 component (dihydrolipoyllysine-residue acetyltransferase): LGH83_03730.
* Alternative to steps 1-3: Pyruvate => Acetyl-CoA. Pyruvate + CoA + NAD+ <=> Acetyl-CoA + CO2 + NADH + H+ (R00209, EC 1.2.1.104). Catalysed by pyruvate dehydrogenase E1 component subunit alpha: pdhA; pyruvate dehydrogenase E1 component subunit beta: LGH83_03735; dihydrolipoyl dehydrogenase: lpdA (LGH83_03725), lpdA (LGH83_09670); pyruvate dehydrogenase E2 component (dihydrolipoyllysine-residue acetyltransferase): LGH83_03730.
(4) Enzyme N6-(dihydrolipoyl)lysine <=> Enzyme N6-(lipoyl)lysine. Enzyme N6-(dihydrolipoyl)lysine + NAD+ <=> Enzyme N6-(lipoyl)lysine + NADH + H+ (R07618, EC 1.8.1.4). Catalysed by dihydrolipoyl dehydrogenase: lpdA.

Reaction sequence 2:
(1) Phosphoenolpyruvate + CO2 => Oxaloacetate. Orthophosphate + Oxaloacetate <=> H2O + Phosphoenolpyruvate + CO2 (R00345, EC 4.1.1.31). Catalysed by phosphoenolpyruvate carboxylase: ppc (LGH83_19805).
(2) Oxaloacetate <=> (S)-Malate. (S)-Malate + NAD+ <=> Oxaloacetate + NADH + H+ (R00342, EC 1.1.1.37). Catalysed by malate dehydrogenase: mdh (LGH83_13040).

Reaction sequence 3:
(1) (S)-Malate <=> Pyruvate + CO2. (S)-Malate + NADP+ <=> Pyruvate + CO2 + NADPH + H+ (R00216, EC 1.1.1.40). Catalysed by malate dehydrogenase (oxaloacetate-decarboxylating)(NADP+): LGH83_17455.
(2) Pyruvate <=> Phosphoenolpyruvate. ATP + Pyruvate + Orthophosphate <=> AMP + Phosphoenolpyruvate + Diphosphate (R00206, EC 2.7.9.1). Catalysed by pyruvate, orthophosphate dikinase: ppdK (LGH83_01795).

Further reactions:
* Acetyl phosphate <=> Acetate. ATP + Acetate <=> ADP + Acetyl phosphate (R00315, EC 2.7.2.1). Catalysed by acetate kinase: LGH83_17820.
* Phosphoenolpyruvate => Pyruvate. ATP + Pyruvate <=> ADP + Phosphoenolpyruvate (R00200, EC 2.7.1.40). Catalysed by pyruvate kinase: pyk (LGH83_09935).
* Acetate <=> Acetyl adenylate. ATP + Acetate <=> Diphosphate + Acetyl adenylate (R00316, EC 6.2.1.1). Catalysed by acetyl-CoA synthetase: LGH83_00410, acs (LGH83_18430).
* Acetyl adenylate <=> Acetyl-CoA. Acetyl adenylate + CoA <=> AMP + Acetyl-CoA (R00236, EC 6.2.1.1). Catalysed by acetyl-CoA synthetase: LGH83_00410, acs.
* Acetyl-CoA => Acetoacetyl-CoA. 2 Acetyl-CoA <=> CoA + Acetoacetyl-CoA (R00238, EC 2.3.1.9). Catalysed by acetyl-CoA C-acetyltransferase: LGH83_07010, LGH83_12365.
* Acetyl-CoA => (S)-Malate. (S)-Malate + CoA <=> Acetyl-CoA + H2O + Glyoxylate (R00472, EC 2.3.3.9). Catalysed by malate synthase: LGH83_01785.
* (S)-Malate <=> Pyruvate. (S)-Malate + NAD+ <=> Pyruvate + CO2 + NADH + H+ (R00214, EC 1.1.1.38). Catalysed by malate dehydrogenase (oxaloacetate-decarboxylating): LGH83_13135.
* Pyruvate => Acetate. Pyruvate + Ubiquinone + H2O <=> Acetate + Ubiquinol + CO2 (R03145, EC 1.2.5.1). Catalysed by pyruvate dehydrogenase (quinone): poxB (LGH83_15995).
* Acetyl-CoA => Malonyl-CoA. ATP + Acetyl-CoA + HCO3- <=> ADP + Orthophosphate + Malonyl-CoA (R00742, EC 6.4.1.2). Catalysed by acetyl-CoA carboxylase, biotin carboxylase subunit: accC (LGH83_04275), LGH83_15340; acetyl-CoA carboxylase carboxyl transferase subunit alpha: LGH83_07565; acetyl-CoA carboxylase carboxyl transferase subunit beta: accD (LGH83_13175); acetyl-CoA carboxylase biotin carboxyl carrier protein: accB (LGH83_04270), LGH83_15335.
* Acetyl-CoA => alpha-Isopropylmalate. alpha-Isopropylmalate + CoA <=> Acetyl-CoA + 3-Methyl-2-oxobutanoic acid + H2O (R01213, EC 2.3.3.13). Catalysed by 2-isopropylmalate synthase: cimA (LGH83_03610), LGH83_11500.
* (R)-Lactate => Pyruvate. (R)-Lactate + 2 Ferricytochrome c <=> Pyruvate + 2 Ferrocytochrome c + 2 H+ (R00197, EC 1.1.2.4). Catalysed by D-lactate dehydrogenase (cytochrome): LGH83_11815.
* Phosphoenolpyruvate => Pyruvate. Nucleoside triphosphate + Pyruvate <=> NDP + Phosphoenolpyruvate (R02320, EC 2.7.1.40). Catalysed by pyruvate kinase: pyk.
* (S)-Malate <=> Fumarate. (S)-Malate <=> Fumarate + H2O (R01082, EC 4.2.1.2). Catalysed by fumarate hydratase, class II: fumC (LGH83_17205).
* (S)-Lactate <=> (R)-Lactate (R01450, EC 5.1.2.1). Catalysed by lactate racemase: larA (LGH83_08270).
* Ethanol <=> Acetaldehyde. Ethanol + NADP+ <=> Acetaldehyde + NADPH + H+ (R00746, EC 1.1.1.2). Catalysed by alcohol dehydrogenase (NADP+): LGH83_18000.
* Acetaldehyde <=> Acetate. Acetaldehyde + NAD+ + H2O <=> Acetate + NADH + H+ (R00710, EC 1.2.1.3). Catalysed by aldehyde dehydrogenase (NAD+): LGH83_11810, LGH83_14420.
* Acetaldehyde <=> Acetate. Acetaldehyde + NADP+ + H2O <=> Acetate + NADPH + H+ (R00711, EC 1.2.1.-). Catalysed by aldehyde dehydrogenase: LGH83_14745.
* Ethanol <=> Acetaldehyde. Ethanol + NAD+ <=> Acetaldehyde + NADH + H+ (R00754, EC 1.1.1.1). Catalysed by S-(hydroxymethyl)glutathione dehydrogenase / alcohol dehydrogenase: LGH83_08970.
* (R)-S-Lactoylglutathione => (R)-Lactate. (R)-S-Lactoylglutathione + H2O <=> Glutathione + (R)-Lactate (R01736, EC 3.1.2.6). Catalysed by hydroxyacylglutathione hydrolase: gloB (LGH83_12210).
* (R)-Lactaldehyde <=> Methylglyoxal. (R)-Lactaldehyde + NAD+ <=> Methylglyoxal + NADH + H+ (R02527, EC 1.1.1.79). Catalysed by glyoxylate/hydroxypyruvate reductase: LGH83_07890.
* (R)-S-Lactoylglutathione <=> Methylglyoxal. (R)-S-Lactoylglutathione <=> Glutathione + Methylglyoxal (R02530, EC 4.4.1.5). Catalysed by lactoylglutathione lyase: LGH83_00940, LGH83_19585.

Compounds on the reference map, across all species:
Pyruvate; Acetyl-CoA; Acetate; Oxaloacetate; Succinate; Formate; Thiamin diphosphate; Phosphoenolpyruvate; Malonyl-CoA; Acetaldehyde; Fumarate; (S)-Malate; (S)-Lactate; Acetyl phosphate; (R)-Lactate; Acetoacetyl-CoA; (S)-Lactaldehyde; Ethanol; Methylglyoxal; (R)-Lactaldehyde; (R)-2-Hydroxybutane-1,2,4-tricarboxylate; (R)-2-Ethylmalate; alpha-Isopropylmalate; Acetylenedicarboxylate; (R)-S-Lactoylglutathione; 2-Hydroxyethylenedicarboxylate; 2-(alpha-Hydroxyethyl)thiamine diphosphate; Acetyl adenylate; 2-Propylmalate; Enzyme N6-(lipoyl)lysine; Enzyme N6-(dihydrolipoyl)lysine; [Dihydrolipoyllysine-residue acetyltransferase] S-acetyldihydrolipoyllysine

This pathway is Pyruvate metabolism - Lichenihabitans sp. PAMC28606.
KEGG pathway liz00620
Class: Metabolism > Carbohydrate metabolism

Modules complete in this genome:
* CAM (Crassulacean acid metabolism), dark (M00168)
* Pyruvate oxidation, pyruvate => acetyl-CoA (M00307)
* CAM (Crassulacean acid metabolism), light (M00169)

Related pathways:
* Glycolysis / Gluconeogenesis; Citrate cycle (TCA cycle); Fatty acid biosynthesis; Alanine, aspartate and glutamate metabolism; Glycine, serine and threonine metabolism; Valine, leucine and isoleucine biosynthesis; Lysine biosynthesis; Glyoxylate and dicarboxylate metabolism; Propanoate metabolism; Butanoate metabolism; Nicotinate and nicotinamide metabolism
